Exchange and demand reactions in Methanolobus psychrophilus R15
Subsystem of KBase model GCF_000306725.1, a genome-scale metabolic model of Methanolobus psychrophilus R15. It holds 55 reactions.

Boundary reactions, extracellular space, leaves the system: Arsenate; Gly-Gln; CO2; Gly-Tyr; Gly-Phe; N2; ala-L-asp-L; Gly-Cys; Gly-Leu; ala-L-glu-L; L-Lysine; Nitrate; Hg2+; gly-glu-L; PAN; met-L-ala-L; HYXN; Ala-His; Gly-Met; Taurine; Cys-Gly; ala-L-Thr-L; Ala-Gln; Cd2+; Arsenite; gly-pro-L; L-alanylglycine; Ala-Leu; BIOT; gly-asn-L; L-Glutamate; gly-asp-L; PPi; Pb; L-Proline.
Boundary reactions, extracellular space, both ways: Fe2+; Co2+; Zn2+; Mg; Cl-; Mn2+; fe3; D-Glucose; NH3; Na+; Phosphate; Ca2+; K+; O2; H+; H2O; Cu2+; Sulfate.
Boundary reactions, cytosol, leaves the system: glycogen(n-1); Biomass.